One subsystem of EMBL GEMs Brachybacterium muris UCD AY4, a genome-scale metabolic model of Brachybacterium muris UCD AY4: 94 reactions and 32 genes.
The model file names no subsystems; reactions are grouped by the subsystem or pathway that their identifiers have in BiGG, VMH, KEGG or MetaCyc, so a group may be only a fragment of its pathway.

1. 2-Acyl-sn-glycero-3-phosphatidate (n-C12:0) transporter via facilitated diffusion (periplasm)
   2-dodecanoyl-sn-glycerol 3-phosphate [periplasm] -> 2-dodecanoyl-sn-glycerol 3-phosphate [cytosol]

2. 2-Acyl-sn-glycero-3-phosphatidate (n-C14:1) transporter via facilitated diffusion (periplasm)
   2-tetradec-7-enoyl-sn-glycerol 3-phosphate [periplasm] -> 2-tetradec-7-enoyl-sn-glycerol 3-phosphate [cytosol]

3. 2-Acyl-sn-glycero-3-phosphatidate (n-C16:0) transporter via facilitated diffusion (periplasm)
   2-hexadecanoyl-sn-glycerol 3-phosphate [periplasm] -> 2-hexadecanoyl-sn-glycerol 3-phosphate [cytosol]

4. 2-Acyl-sn-glycero-3-phosphatidate (n-C16:1) transporter via facilitated diffusion (periplasm)
   2-hexadec-9-enoyl-sn-glycerol 3-phosphate [periplasm] -> 2-hexadec-9-enoyl-sn-glycerol 3-phosphate [cytosol]

5. 2-Acyl-sn-glycero-3-phosphatidate (n-C18:0) transporter via facilitated diffusion (periplasm)
   2-octadecanoyl-sn-glycerol 3-phosphate [periplasm] -> 2-octadecanoyl-sn-glycerol 3-phosphate [cytosol]

6. 2-Acyl-sn-glycero-3-phosphoethanolamine (n-C12:0) transporter via facilitated diffusion (periplasm)
   2-Acyl-sn-glycero-3-phosphoethanolamine (n-C12:0) [periplasm] -> 2-Acyl-sn-glycero-3-phosphoethanolamine (n-C12:0) [cytosol]

7. 2-Acyl-sn-glycero-3-phosphoethanolamine (n-C14:0) transporter via facilitated diffusion (periplasm)
   2-Acyl-sn-glycero-3-phosphoethanolamine (n-C14:0) [periplasm] -> 2-Acyl-sn-glycero-3-phosphoethanolamine (n-C14:0) [cytosol]

8. 2-Acyl-sn-glycero-3-phosphoethanolamine (n-C14:1) transporter via facilitated diffusion (periplasm)
   2-Acyl-sn-glycero-3-phosphoethanolamine (n-C14:1) [periplasm] -> 2-Acyl-sn-glycero-3-phosphoethanolamine (n-C14:1) [cytosol]

9. 2-Acyl-sn-glycero-3-phosphoethanolamine (n-C16:0) transporter via facilitated diffusion (periplasm)
   2-Acyl-sn-glycero-3-phosphoethanolamine (n-C16:0) [periplasm] -> 2-Acyl-sn-glycero-3-phosphoethanolamine (n-C16:0) [cytosol]

10. 2-Acyl-sn-glycero-3-phosphoethanolamine (n-C16:1) transporter via facilitated diffusion (periplasm)
   2-Acyl-sn-glycero-3-phosphoethanolamine (n-C16:1) [periplasm] -> 2-Acyl-sn-glycero-3-phosphoethanolamine (n-C16:1) [cytosol]

11. 2-Acyl-sn-glycero-3-phosphoethanolamine (n-C18:0) transporter via facilitated diffusion (periplasm)
   2-Acyl-sn-glycero-3-phosphoethanolamine (n-C18:0) [periplasm] -> 2-Acyl-sn-glycero-3-phosphoethanolamine (n-C18:0) [cytosol]

12. 2-Acyl-sn-glycero-3-phosphoethanolamine (n-C18:1) transporter via facilitated diffusion (periplasm)
   2-Acyl-sn-glycero-3-phosphoethanolamine (n-C18:1) [periplasm] -> 2-Acyl-sn-glycero-3-phosphoethanolamine (n-C18:1) [cytosol]

13. 2-Acyl-sn-glycero-3-phosphoglycerol (n-C12:0) transporter via facilitated diffusion (periplasm)
   2-Acyl-sn-glycero-3-phosphoglycerol (n-C12:0) [periplasm] -> 2-Acyl-sn-glycero-3-phosphoglycerol (n-C12:0) [cytosol]

14. 2-Acyl-sn-glycero-3-phosphoglycerol (n-C14:0) transporter via facilitated diffusion (periplasm)
   2-Acyl-sn-glycero-3-phosphoglycerol (n-C14:0) [periplasm] -> 2-Acyl-sn-glycero-3-phosphoglycerol (n-C14:0) [cytosol]

15. 2-Acyl-sn-glycero-3-phosphoglycerol (n-C14:1) transporter via facilitated diffusion (periplasm)
   2-Acyl-sn-glycero-3-phosphoglycerol (n-C14:1) [periplasm] -> 2-Acyl-sn-glycero-3-phosphoglycerol (n-C14:1) [cytosol]

16. 2-Acyl-sn-glycero-3-phosphoglycerol (n-C16:1) transporter via facilitated diffusion (periplasm)
   2-Acyl-sn-glycero-3-phosphoglycerol (n-C16:1) [periplasm] -> 2-Acyl-sn-glycero-3-phosphoglycerol (n-C16:1) [cytosol]

17. 2-Acyl-sn-glycero-3-phosphoglycerol (n-C18:0) transporter via facilitated diffusion (periplasm)
   2-Acyl-sn-glycero-3-phosphoglycerol (n-C18:0) [periplasm] -> 2-Acyl-sn-glycero-3-phosphoglycerol (n-C18:0) [cytosol]

18. 2-Acyl-sn-glycero-3-phosphoglycerol (n-C18:1) transporter via facilitated diffusion (periplasm)
   2-Acyl-sn-glycero-3-phosphoglycerol (n-C18:1) [periplasm] -> 2-Acyl-sn-glycero-3-phosphoglycerol (n-C18:1) [cytosol]

19. 3OXOADPt LPAREN pp RPAREN
   H+ [periplasm] + 3-Oxoadipate [periplasm] <-> H+ [cytosol] + 3-Oxoadipate [cytosol]

20. 4 hydroxyphenylacetate transport in via proton symport periplasm
   H+ [periplasm] + 4-Hydroxyphenylacetate [periplasm] -> H+ [cytosol] + 4-Hydroxyphenylacetate [cytosol]
   Genes: WP_017823445.1

21. Adenine transport via proton symport (reversible) (periplasm)
   Adenine [periplasm] + H+ [periplasm] <-> Adenine [cytosol] + H+ [cytosol]
   Genes: WP_017823822.1

22. L-alanine transport in via proton symport (periplasm)
   L-Alanine [periplasm] + H+ [periplasm] -> L-Alanine [cytosol] + H+ [cytosol]
   Genes: WP_083871761.1

23. L-arabinose transport via proton antiport (periplasm)
   L-Arabinose [cytosol] + H+ [periplasm] -> H+ [cytosol] + L-Arabinose [periplasm]
   Genes: WP_017822843.1

24. Arsenite transporter via sodium antiport (periplasm)
   Arsenite [cytosol] + Sodium [periplasm] -> Sodium [cytosol] + Arsenite [periplasm]
   Genes: WP_031307374.1

25. Beta-alanine transport in via proton symport (periplasm)
   Beta-Alanine [periplasm] + H+ [periplasm] -> Beta-Alanine [cytosol] + H+ [cytosol]
   Genes: WP_083871761.1

26. Calcium transport via ABC system (periplasm), EC 3.6.3.8
   ATP [cytosol] + H2O [cytosol] + Calcium [periplasm] -> ADP [cytosol] + Calcium [cytosol] + H+ [cytosol] + Phosphate [cytosol]
   Genes: WP_017824952.1

27. Cellobiose transport via PEPPyr PTS
   Phosphoenolpyruvate [cytosol] + Cellobiose [extracellular space] -> Pyruvate [cytosol] + 6pgg c [cytosol]

28. Choline transport via proton symport (periplasm)
   Choline [periplasm] + H+ [periplasm] -> Choline [cytosol] + H+ [cytosol]
   Genes: WP_031307453.1

29. Chitobiose transport via PEP:Pyr PTS (periplasm)
   Phosphoenolpyruvate [cytosol] + N,N'-diacetylchitobiose [periplasm] -> Diacetylchitobiose-6-phosphate [cytosol] + Pyruvate [cytosol]
   Genes: WP_017824967.1

30. Cytosine transport in via proton symport (periplasm)
   Cytosine [periplasm] + H+ [periplasm] -> Cytosine [cytosol] + H+ [cytosol]
   Genes: WP_017822611.1

31. D-alanine transport in via proton symport (periplasm)
   D-Alanine [periplasm] + H+ [periplasm] -> D-Alanine [cytosol] + H+ [cytosol]
   Genes: WP_083871761.1

32. D-serine transport in via proton symport (periplasm)
   H+ [periplasm] + D-Serine [periplasm] -> H+ [cytosol] + D-Serine [cytosol]
   Genes: WP_083871761.1

33. Formaldehyde transport via diffusion (periplasm)
   Formaldehyde [periplasm] <-> Formaldehyde [cytosol]
   Genes: none (spontaneous)

34. Iron (II) transport via ABC system (GTP) (periplasm)
   GTP [cytosol] + H2O [cytosol] + Fe2+ [periplasm] -> Fe2+ [cytosol] + GDP [cytosol] + H+ [cytosol] + Phosphate [cytosol]
   Genes: WP_017824603.1

35. Iron (III) transport via ABC system (GTP) (periplasm)
   GTP [cytosol] + H2O [cytosol] + Fe3+ [periplasm] -> Fe3+ [cytosol] + GDP [cytosol] + H+ [cytosol] + Phosphate [cytosol]
   Genes: WP_017824603.1

36. Enterochelin transport2 via ABC system periplasm
   ATP [cytosol] + Enterochelin [cytosol] + H2O [cytosol] -> ADP [cytosol] + H+ [cytosol] + Phosphate [cytosol] + Enterochelin [periplasm]
   Genes: WP_017823385.1

37. D-fructuronate transport via proton symport, reversible (periplasm)
   D-Fructuronate [periplasm] + H+ [periplasm] <-> D-Fructuronate [cytosol] + H+ [cytosol]
   Genes: WP_017824970.1

38. D-gluconate transport via proton symport, reversible (periplasm)
   D-Gluconate [periplasm] + H+ [periplasm] <-> D-Gluconate [cytosol] + H+ [cytosol]
   Genes: WP_017824418.1 or WP_017824970.1

39. Glycerol transport via channel (periplasm)
   Glycerol [cytosol] <-> Glycerol [periplasm]
   Genes: none (spontaneous)

40. Glycine transport in via proton symport (periplasm)
   Glycine [periplasm] + H+ [periplasm] -> Glycine [cytosol] + H+ [cytosol]
   Genes: WP_083871761.1

41. H2O transport via diffusion (periplasm)
   H2O [periplasm] <-> H2O [cytosol]
   Genes: none (spontaneous)

42. Hexanoate transport via proton symport, reversible (periplasm)
   H+ [periplasm] + Hexanoate (n-C6:0) [periplasm] <-> H+ [cytosol] + Hexanoate (n-C6:0) [cytosol]

43. L-histidine transport via ABC system (periplasm), EC 3.6.3.21
   ATP [cytosol] + H2O [cytosol] + L-Histidine [periplasm] -> ADP [cytosol] + H+ [cytosol] + L-Histidine [cytosol] + Phosphate [cytosol]
   Genes: WP_017823183.1 and WP_042342773.1

44. L-histidine reversible transport via proton symport (periplasm)
   H+ [periplasm] + L-Histidine [periplasm] <-> H+ [cytosol] + L-Histidine [cytosol]
   Genes: WP_083871761.1

45. Manganese (Mn+2) transport in via proton symport (periplasm)
   H+ [periplasm] + Mn2+ [periplasm] -> H+ [cytosol] + Mn2+ [cytosol]
   Genes: WP_017824676.1

46. NMN permease (periplasm)
   NMN [periplasm] -> NMN [cytosol]
   Genes: WP_017822531.1

47. Phosphatidate transport via ABC system (n-C16:0, periplasm)
   ATP [cytosol] + H2O [cytosol] + 1,2-dihexadecanoyl-sn-glycerol 3-phosphate [cytosol] -> ADP [cytosol] + H+ [cytosol] + Phosphate [cytosol] + 1,2-dihexadecanoyl-sn-glycerol 3-phosphate [periplasm]
   Genes: WP_017823181.1

48. Phosphatidate transport via ABC system (n-C16:1, periplasm)
   ATP [cytosol] + H2O [cytosol] + 1,2-dihexadec-9-enoyl-sn-glycerol 3-phosphate [cytosol] -> ADP [cytosol] + H+ [cytosol] + Phosphate [cytosol] + 1,2-dihexadec-9-enoyl-sn-glycerol 3-phosphate [periplasm]
   Genes: WP_017823181.1

49. Phosphatidate transport via ABC system (n-C18:0, periplasm)
   ATP [cytosol] + H2O [cytosol] + 1,2-dioctadecanoyl-sn-glycerol 3-phosphate [cytosol] -> ADP [cytosol] + H+ [cytosol] + Phosphate [cytosol] + 1,2-dioctadecanoyl-sn-glycerol 3-phosphate [periplasm]
   Genes: WP_017823181.1

50. Phosphatidylethanolamine transport via ABC system (n-C12:0, periplasm)
   ATP [cytosol] + H2O [cytosol] + Phosphatidylethanolamine (didodecanoyl, n-C12:0) [cytosol] -> ADP [cytosol] + H+ [cytosol] + Phosphate [cytosol] + Phosphatidylethanolamine (didodecanoyl, n-C12:0) [periplasm]
   Genes: WP_017823181.1 or WP_017824912.1

51. Phosphatidylethanolamine transport via ABC system (n-C14:0, periplasm)
   ATP [cytosol] + H2O [cytosol] + Phosphatidylethanolamine (ditetradecanoyl, n-C14:0) [cytosol] -> ADP [cytosol] + H+ [cytosol] + Phosphate [cytosol] + Phosphatidylethanolamine (ditetradecanoyl, n-C14:0) [periplasm]
   Genes: WP_017823181.1

52. Phosphatidylethanolamine transport via ABC system (n-C14:1, periplasm)
   ATP [cytosol] + H2O [cytosol] + Phosphatidylethanolamine (ditetradec-7-enoyl, n-C14:1) [cytosol] -> ADP [cytosol] + H+ [cytosol] + Phosphate [cytosol] + Phosphatidylethanolamine (ditetradec-7-enoyl, n-C14:1) [periplasm]
   Genes: WP_017823181.1

53. Phosphatidylethanolamine transport via ABC system (n-C16:0, periplasm)
   ATP [cytosol] + H2O [cytosol] + Phosphatidylethanolamine (dihexadecanoyl, n-C16:0) [cytosol] -> ADP [cytosol] + H+ [cytosol] + Phosphate [cytosol] + Phosphatidylethanolamine (dihexadecanoyl, n-C16:0) [periplasm]
   Genes: WP_017823181.1 or WP_017824912.1

54. Phosphatidylethanolamine transport via ABC system (n-C16:1, periplasm)
   ATP [cytosol] + H2O [cytosol] + Phosphatidylethanolamine (dihexadec-9enoyl, n-C16:1) [cytosol] -> ADP [cytosol] + H+ [cytosol] + Phosphate [cytosol] + Phosphatidylethanolamine (dihexadec-9enoyl, n-C16:1) [periplasm]
   Genes: WP_017823181.1 or WP_017824912.1

55. Phosphatidylethanolamine transport via ABC system (n-C18:0, periplasm)
   ATP [cytosol] + H2O [cytosol] + Phosphatidylethanolamine (dioctadecanoyl, n-C18:0) [cytosol] -> ADP [cytosol] + H+ [cytosol] + Phosphate [cytosol] + Phosphatidylethanolamine (dioctadecanoyl, n-C18:0) [periplasm]
   Genes: WP_017823181.1 or WP_017824912.1

56. Phosphatidylethanolamine transport via ABC system (n-C18:1, periplasm)
   ATP [cytosol] + H2O [cytosol] + Phosphatidylethanolamine (dioctadec-11-enoyl, n-C18:1) [cytosol] -> ADP [cytosol] + H+ [cytosol] + Phosphate [cytosol] + Phosphatidylethanolamine (dioctadec-11-enoyl, n-C18:1) [periplasm]
   Genes: WP_017823181.1 or WP_017824912.1

57. Phosphatidylglycerol transport via ABC system (n-C12:0, periplasm)
   ATP [cytosol] + H2O [cytosol] + Phosphatidylglycerol (didodecanoyl, n-C12:0) [cytosol] -> ADP [cytosol] + H+ [cytosol] + Phosphate [cytosol] + Phosphatidylglycerol (didodecanoyl, n-C12:0) [periplasm]
   Genes: WP_017823181.1

58. Phosphatidylglycerol transport via ABC system (n-C14:0, periplasm)
   ATP [cytosol] + H2O [cytosol] + Phosphatidylglycerol (ditetradecanoyl, n-C14:0) [cytosol] -> ADP [cytosol] + H+ [cytosol] + Phosphate [cytosol] + Phosphatidylglycerol (ditetradecanoyl, n-C14:0) [periplasm]
   Genes: WP_017823181.1

59. Phosphatidylglycerol transport via ABC system (n-C14:1, periplasm)
   ATP [cytosol] + H2O [cytosol] + Phosphatidylglycerol (ditetradec-7-enoyl, n-C14:1) [cytosol] -> ADP [cytosol] + H+ [cytosol] + Phosphate [cytosol] + Phosphatidylglycerol (ditetradec-7-enoyl, n-C14:1) [periplasm]
   Genes: WP_017823181.1

60. Phosphatidylglycerol transport via ABC system (n-C16:0, periplasm)
   ATP [cytosol] + H2O [cytosol] + Phosphatidylglycerol (dihexadecanoyl, n-C16:0) [cytosol] -> ADP [cytosol] + H+ [cytosol] + Phosphate [cytosol] + Phosphatidylglycerol (dihexadecanoyl, n-C16:0) [periplasm]
   Genes: WP_017823181.1

61. Phosphatidylglycerol transport via ABC system (n-C16:1, periplasm)
   ATP [cytosol] + H2O [cytosol] + Phosphatidylglycerol (dihexadec-9-enoyl, n-C16:1) [cytosol] -> ADP [cytosol] + H+ [cytosol] + Phosphate [cytosol] + Phosphatidylglycerol (dihexadec-9-enoyl, n-C16:1) [periplasm]
   Genes: WP_017823181.1

62. Phosphatidylglycerol transport via ABC system (n-C18:0, periplasm)
   ATP [cytosol] + H2O [cytosol] + Phosphatidylglycerol (dioctadecanoyl, n-C18:0) [cytosol] -> ADP [cytosol] + H+ [cytosol] + Phosphate [cytosol] + Phosphatidylglycerol (dioctadecanoyl, n-C18:0) [periplasm]
   Genes: WP_017823181.1

63. Phosphatidylglycerol transport via ABC system (n-C18:1, periplasm)
   ATP [cytosol] + H2O [cytosol] + Phosphatidylglycerol (dioctadec-11-enoyl, n-C18:1) [cytosol] -> ADP [cytosol] + H+ [cytosol] + Phosphate [cytosol] + Phosphatidylglycerol (dioctadec-11-enoyl, n-C18:1) [periplasm]
   Genes: WP_017823181.1

64. Phosphatidylglycerophosphate transport via ABC system (n-C12:0, periplasm)
   ATP [cytosol] + H2O [cytosol] + Phosphatidylglycerophosphate (didodecanoyl, n-C12:0) [cytosol] -> ADP [cytosol] + H+ [cytosol] + Phosphate [cytosol] + Phosphatidylglycerophosphate (didodecanoyl, n-C12:0) [periplasm]
   Genes: WP_017823181.1 or WP_017824912.1

65. Phosphatidylglycerophosphate transport via ABC system (n-C14:0, periplasm)
   ATP [cytosol] + H2O [cytosol] + Phosphatidylglycerophosphate (ditetradecanoyl, n-C14:0) [cytosol] -> ADP [cytosol] + H+ [cytosol] + Phosphate [cytosol] + Phosphatidylglycerophosphate (ditetradecanoyl, n-C14:0) [periplasm]
   Genes: WP_017823181.1

66. Phosphatidylglycerophosphate transport via ABC system (n-C14:1, periplasm)
   ATP [cytosol] + H2O [cytosol] + Phosphatidylglycerophosphate (ditetradec-7-enoyl, n-C14:1) [cytosol] -> ADP [cytosol] + H+ [cytosol] + Phosphate [cytosol] + Phosphatidylglycerophosphate (ditetradec-7-enoyl, n-C14:1) [periplasm]
   Genes: WP_017823181.1

67. Phosphatidylglycerophosphate transport via ABC system (n-C16:0, periplasm)
   ATP [cytosol] + H2O [cytosol] + Phosphatidylglycerophosphate (dihexadecanoyl, n-C16:0) [cytosol] -> ADP [cytosol] + H+ [cytosol] + Phosphate [cytosol] + Phosphatidylglycerophosphate (dihexadecanoyl, n-C16:0) [periplasm]
   Genes: WP_017823181.1 or WP_017824912.1

68. Phosphatidylglycerophosphate transport via ABC system (n-C18:0, periplasm)
   ATP [cytosol] + H2O [cytosol] + Phosphatidylglycerophosphate (dioctadecanoyl, n-C18:0) [cytosol] -> ADP [cytosol] + H+ [cytosol] + Phosphate [cytosol] + Phosphatidylglycerophosphate (dioctadecanoyl, n-C18:0) [periplasm]
   Genes: WP_017823181.1 or WP_017824912.1

69. Protoheme transport via ABC system (periplasm), EC 3.6.3.41
   ATP [cytosol] + H2O [cytosol] + Protoheme [cytosol] -> ADP [cytosol] + H+ [cytosol] + Phosphate [cytosol] + Protoheme [periplasm]

70. L-phenylalanine reversible transport via proton symport (periplasm)
   H+ [periplasm] + L-Phenylalanine [periplasm] <-> H+ [cytosol] + L-Phenylalanine [cytosol]
   Genes: WP_083871761.1

71. L-proline reversible transport via proton symport (periplasm)
   H+ [periplasm] + L-Proline [periplasm] <-> H+ [cytosol] + L-Proline [cytosol]
   Genes: WP_083871761.1

72. Putrescine transport via ABC system (periplasm), EC 3.6.3.31
   ATP [cytosol] + H2O [cytosol] + Putrescine [periplasm] -> ADP [cytosol] + H+ [cytosol] + Phosphate [cytosol] + Putrescine [cytosol]
   Genes: WP_017822468.1

73. D-ribose transport via ABC system (periplasm), EC 3.6.3.17
   ATP [cytosol] + H2O [cytosol] + D-Ribose [periplasm] -> ADP [cytosol] + H+ [cytosol] + Phosphate [cytosol] + D-Ribose [cytosol]
   Genes: WP_017823802.1

74. Salmochelin S4 transport via ABC system periplasm
   ATP [cytosol] + H2O [cytosol] + Salmochelin-S4 [cytosol] -> ADP [cytosol] + H+ [cytosol] + Phosphate [cytosol] + Salmochelin-S4 [periplasm]
   Genes: WP_017823385.1

75. L-threonine efflux transport via proton antiport (periplasm)
   L-Threonine [cytosol] + H+ [periplasm] -> H+ [cytosol] + L-Threonine [periplasm]
   Genes: WP_017822428.1

76. L-tryptophan reversible transport via proton symport (periplasm)
   H+ [periplasm] + L-Tryptophan [periplasm] <-> H+ [cytosol] + L-Tryptophan [cytosol]
   Genes: WP_083871761.1

77. L-tyrosine reversible transport via proton symport (periplasm)
   H+ [periplasm] + L-Tyrosine [periplasm] <-> H+ [cytosol] + L-Tyrosine [cytosol]
   Genes: WP_083871761.1

78. Uracil transport in via proton symport (periplasm)
   H+ [periplasm] + Uracil [periplasm] -> H+ [cytosol] + Uracil [cytosol]
   Genes: WP_017824932.1

79. L-arginine transport via ABC system (periplasm), EC 3.6.3.21
   ATP [cytosol] + H2O [cytosol] + L-Arginine [periplasm] -> ADP [cytosol] + L-Arginine [cytosol] + H+ [cytosol] + Phosphate [cytosol]
   Genes: WP_017823183.1 and WP_042342773.1

80. L-arginine transport out via proton antiport (cytoplasm to periplasm)
   L-Arginine [cytosol] + H+ [periplasm] -> H+ [cytosol] + L-Arginine [periplasm]
   Genes: WP_017824132.1

81. Arsenate reversible transport via symport (periplasm)
   H+ [periplasm] + Arsenate [periplasm] <-> Arsenate [cytosol] + H+ [cytosol]
   Genes: WP_017824984.1

82. Arsenate transporter via sodium antiport (periplasm)
   Arsenate [cytosol] + Sodium [periplasm] -> Sodium [cytosol] + Arsenate [periplasm]
   Genes: WP_031307374.1

83. D-arabinose transport via proton symport (periplasm)
   H+ [periplasm] + D Arabinose [periplasm] -> H+ [cytosol] + D Arabinose [cytosol]

84. D-arabinose transport via proton antiport (periplasm)
   H+ [periplasm] + D Arabinose [cytosol] -> H+ [cytosol] + D Arabinose [periplasm]
   Genes: WP_017822843.1 or WP_017823013.1

85. Formate transport via proton symport (uptake only, periplasm)
   Formate [periplasm] + H+ [periplasm] -> Formate [cytosol] + H+ [cytosol]
   Genes: WP_017824996.1

86. Formate transport via diffusion (cytoplasm to periplasm)
   Formate [cytosol] -> Formate [periplasm]
   Genes: WP_017824996.1

87. Glutathione export via ABC system (cytoplasm to periplasm)
   ATP [cytosol] + Reduced glutathione [cytosol] + H2O [cytosol] -> ADP [cytosol] + H+ [cytosol] + Phosphate [cytosol] + Reduced glutathione [periplasm]
   Genes: WP_017824246.1

88. Reduced glutathione via ABC system (periplasm)
   ATP [cytosol] + H2O [cytosol] + Reduced glutathione [periplasm] -> ADP [cytosol] + Reduced glutathione [cytosol] + H+ [cytosol] + Phosphate [cytosol]
   Genes: WP_017822286.1 and WP_017824713.1 and WP_017824715.1 and WP_083871852.1

89. Lactose transport via proton aniport (periplasm)
   Lactose [cytosol] + H+ [periplasm] -> H+ [cytosol] + Lactose [periplasm]
   Genes: WP_017822843.1

90. Lactose transport via proton symport (periplasm)
   H+ [periplasm] + Lactose [periplasm] <-> H+ [cytosol] + Lactose [cytosol]

91. L-lysine transport via ABC system (periplasm), EC 3.6.3.21
   ATP [cytosol] + H2O [cytosol] + L-Lysine [periplasm] -> ADP [cytosol] + H+ [cytosol] + L-Lysine [cytosol] + Phosphate [cytosol]
   Genes: WP_017823183.1 and WP_042342773.1

92. L-lysine transport out via proton antiport (cytoplasm to periplasm)
   L-Lysine [cytosol] + H+ [periplasm] -> H+ [cytosol] + L-Lysine [periplasm]
   Genes: WP_017824132.1

93. Melibiose transport in via symport (periplasm)
   H+ [periplasm] + Melibiose [periplasm] -> H+ [cytosol] + Melibiose [cytosol]

94. Melibiose transport in via antiport (periplasm)
   Melibiose [cytosol] + H+ [periplasm] -> H+ [cytosol] + Melibiose [periplasm]
   Genes: WP_017822843.1

Genes: WP_017823445.1, WP_017823822.1, WP_083871761.1, WP_017822843.1, WP_017823183.1, WP_042342773.1, WP_017824132.1, WP_031307374.1, WP_017824984.1, WP_017824952.1, WP_031307453.1, WP_017824967.1, WP_017822611.1, WP_017823013.1, WP_017824603.1, WP_017823385.1, WP_017824996.1, WP_017824970.1, WP_017824418.1, WP_017824246.1, WP_017822286.1, WP_017824713.1, WP_017824715.1, WP_083871852.1, WP_017824676.1, WP_017822531.1, WP_017823181.1, WP_017824912.1, WP_017822468.1, WP_017823802.1, WP_017822428.1, WP_017824932.1

Subsystem: Transport, Inner Membrane